Organism: Lutibaculum baratangense AMV1. Proteins placed by automatic annotation (unreviewed entries).

Sub-pathway: isopentenyl diphosphate from 1-deoxy-D-xylulose 5-phosphate
Step 1 of 6: 1-deoxy-D-xylulose-5-phosphate reductoisomerase (EC 1.1.1.267). Genes: dxr (N177_3536, V4TAK9)
  2-C-methyl-D-erythritol 4-phosphate + NADP(+) = 1-deoxy-D-xylulose 5-phosphate + NADPH + H(+) [RHEA:13717]
Step 3 of 6: 4-(cytidine 5'-diphospho)-2-C-methyl-D-erythritol kinase (EC 2.7.1.148). Genes: ispE (N177_2106, V4TF22)
  4-CDP-2-C-methyl-D-erythritol + ATP = 4-CDP-2-C-methyl-D-erythritol 2-phosphate + ADP + H(+) [RHEA:18437]
Step 4 of 6: 2-C-methyl-D-erythritol 2,4-cyclodiphosphate synthase (EC 4.6.1.12); 2-C-methyl-D-erythritol 4-phosphate cytidylyltransferase (EC 2.7.7.60). Genes: ispDF (N177_0186, V4R5I1)
  4-CDP-2-C-methyl-D-erythritol 2-phosphate = 2-C-methyl-D-erythritol 2,4-cyclic diphosphate + CMP [RHEA:23864]
  2-C-methyl-D-erythritol 4-phosphate + CTP + H(+) = 4-CDP-2-C-methyl-D-erythritol + diphosphate [RHEA:13429]
Step 5 of 6: (E)-4-hydroxy-3-methylbut-2-enyl-diphosphate synthase (flavodoxin) (EC 1.17.7.3). Genes: ispG (N177_2471, V4QWB0)
  (2E)-4-hydroxy-3-methylbut-2-enyl diphosphate + oxidized [flavodoxin] + H2O + 2 H(+) = 2-C-methyl-D-erythritol 2,4-cyclic diphosphate + reduced [flavodoxin] [RHEA:43604]
Step 6 of 6: 4-hydroxy-3-methylbut-2-enyl diphosphate reductase (EC 1.17.7.4). Genes: ispH (N177_1091, V4R2Q0)
  isopentenyl diphosphate + 2 oxidized [2Fe-2S]-[ferredoxin] + H2O = (2E)-4-hydroxy-3-methylbut-2-enyl diphosphate + 2 reduced [2Fe-2S]-[ferredoxin] + 2 H(+) [RHEA:24488]
  dimethylallyl diphosphate + 2 oxidized [2Fe-2S]-[ferredoxin] + H2O = (2E)-4-hydroxy-3-methylbut-2-enyl diphosphate + 2 reduced [2Fe-2S]-[ferredoxin] + 2 H(+) [RHEA:24825]

Pathway: isopentenyl diphosphate biosynthesis via DXP pathway (isoprenoid biosynthesis) in Lutibaculum baratangense AMV1.
